Gut microbiome atlas model msp_0067: Transport
Organism: Prevotella sp. 109 & CAG:255 (metagenomic species pangenome msp_0067)
160 reactions.
The model file names no subsystems; reactions are grouped by the subsystem or pathway that their identifiers have in BiGG, VMH, KEGG or MetaCyc, so a group may be only a fragment of its pathway.

1. t_Cl
   Cl- [boundary] ⇌ Cl- [cytosol]

2. t_Sulfate
   Sulfate [boundary] ⇌ Sulfate [cytosol]

3. t_Cu2+
   Cu2+ [boundary] ⇌ Cu2+ [cytosol]

4. t_Mg
   Mg [boundary] ⇌ Mg [cytosol]

5. t_Ca2+
   Ca2+ [boundary] ⇌ Ca2+ [cytosol]

6. t_NH3
   NH3 [boundary] ⇌ NH3 [cytosol]

7. t_H2O
   H2O [boundary] ⇌ H2O [cytosol]

8. t_Biomass
   Biomass [boundary] ⇌ Biomass [cytosol]

9. t_Butyrate
   Butyrate [boundary] ⇌ Butyrate [cytosol]

10. t_D-Lactate
   D-Lactate [boundary] ⇌ D-Lactate [cytosol]

11. t_Formate
   Formate [boundary] ⇌ Formate [cytosol]

12. t_H2
   H2 [boundary] ⇌ H2 [cytosol]

13. t_Nitrite
   Nitrite [boundary] ⇌ Nitrite [cytosol]

14. t_Phosphate
   Phosphate [boundary] ⇌ Phosphate [cytosol]

15. t_Propionate
   Propionate [boundary] ⇌ Propionate [cytosol]

16. t_O2
   O2 [boundary] ⇌ O2 [cytosol]

17. t_D-Glucose
   D-Glucose [boundary] ⇌ D-Glucose [cytosol]

18. t_CO2
   CO2 [boundary] ⇌ CO2 [cytosol]

19. t_Acetate
   Acetate [boundary] ⇌ Acetate [cytosol]

20. t_Succinate
   Succinate [boundary] ⇌ Succinate [cytosol]

21. t_(S,S)-2,3-Butanediol
   (S,S)-2,3-Butanediol [boundary] ⇌ (S,S)-2,3-Butanediol [cytosol]

22. t_BDOH
   BDOH [boundary] ⇌ BDOH [cytosol]

23. t_H2S
   H2S [boundary] ⇌ H2S [cytosol]

24. t_Fe2
   Fe2+ [boundary] ⇌ Fe2+ [cytosol]

25. t_fe3
   fe3 [boundary] ⇌ fe3 [cytosol]

26. t_Acetaldehyde
   Acetaldehyde [boundary] ⇌ Acetaldehyde [cytosol]

27. t_Adenosine
   Adenosine [boundary] ⇌ Adenosine [cytosol]

28. t_AMP
   AMP [boundary] ⇌ AMP [cytosol]

29. t_Amylotriose
   Amylotriose [boundary] ⇌ Amylotriose [cytosol]

30. t_BIOT
   BIOT [boundary] ⇌ BIOT [cytosol]

31. t_Choline
   Choline [boundary] ⇌ Choline [cytosol]

32. t_Cytidine
   Cytidine [boundary] ⇌ Cytidine [cytosol]

33. t_Cytosine
   Cytosine [boundary] ⇌ Cytosine [cytosol]

34. t_DAlanine
   D-Alanine [boundary] ⇌ D-Alanine [cytosol]

35. t_Deoxyadenosine
   Deoxyadenosine [boundary] ⇌ Deoxyadenosine [cytosol]

36. t_Deoxycytidine
   Deoxycytidine [boundary] ⇌ Deoxycytidine [cytosol]

37. t_Deoxyguanosine
   Deoxyguanosine [boundary] ⇌ Deoxyguanosine [cytosol]

38. t_Deoxyinosine
   Deoxyinosine [boundary] ⇌ Deoxyinosine [cytosol]

39. t_Deoxyuridine
   Deoxyuridine [boundary] ⇌ Deoxyuridine [cytosol]

40. t_DRibose
   D-Ribose [boundary] ⇌ D-Ribose [cytosol]

41. t_GLUM
   GLUM [boundary] ⇌ GLUM [cytosol]

42. t_Glycerol
   Glycerol [boundary] ⇌ Glycerol [cytosol]

43. t_GSH
   GSH [boundary] ⇌ GSH [cytosol]

44. t_Guanine
   Guanine [boundary] ⇌ Guanine [cytosol]

45. t_H2S2O3
   H2S2O3 [boundary] ⇌ H2S2O3 [cytosol]

46. t_Heme
   Heme [boundary] ⇌ Heme [cytosol]

47. t_Homocysteine
   Homocysteine [boundary] ⇌ Homocysteine [cytosol]

48. t_HYXN
   HYXN [boundary] ⇌ HYXN [cytosol]

49. t_Inosine
   Inosine [boundary] ⇌ Inosine [cytosol]

50. t_LACT
   LACT [boundary] ⇌ LACT [cytosol]

51. t_LAlanine
   L-Alanine [boundary] ⇌ L-Alanine [cytosol]

52. t_LArabinose
   L-Arabinose [boundary] ⇌ L-Arabinose [cytosol]

53. t_LArginine
   L-Arginine [boundary] ⇌ L-Arginine [cytosol]

54. t_LAsparagine
   L-Asparagine [boundary] ⇌ L-Asparagine [cytosol]

55. t_LAspartate
   L-Aspartate [boundary] ⇌ L-Aspartate [cytosol]

56. t_LCysteine
   L-Cysteine [boundary] ⇌ L-Cysteine [cytosol]

57. t_LGlutamate
   L-Glutamate [boundary] ⇌ L-Glutamate [cytosol]

58. t_LGlutamine
   L-Glutamine [boundary] ⇌ L-Glutamine [cytosol]

59. t_LHistidine
   L-Histidine [boundary] ⇌ L-Histidine [cytosol]

60. t_LInositol
   L-Inositol [boundary] ⇌ L-Inositol [cytosol]

61. t_LIsoleucine
   L-Isoleucine [boundary] ⇌ L-Isoleucine [cytosol]

62. t_LLeucine
   L-Leucine [boundary] ⇌ L-Leucine [cytosol]

63. t_LLysine
   L-Lysine [boundary] ⇌ L-Lysine [cytosol]

64. t_LMethionine
   L-Methionine [boundary] ⇌ L-Methionine [cytosol]

65. t_LPhenylalanine
   L-Phenylalanine [boundary] ⇌ L-Phenylalanine [cytosol]

66. t_LThreonine
   L-Threonine [boundary] ⇌ L-Threonine [cytosol]

67. t_LTryptophan
   L-Tryptophan [boundary] ⇌ L-Tryptophan [cytosol]

68. t_LTyrosine
   L-Tyrosine [boundary] ⇌ L-Tyrosine [cytosol]

69. t_LValine
   L-Valine [boundary] ⇌ L-Valine [cytosol]

70. t_Maltose
   Maltose [boundary] ⇌ Maltose [cytosol]

71. t_Niacin
   Niacin [boundary] ⇌ Niacin [cytosol]

72. t_Ornithine
   Ornithine [boundary] ⇌ Ornithine [cytosol]

73. t_PPi
   PPi [boundary] ⇌ PPi [cytosol]

74. t_Pyridoxol
   Pyridoxol [boundary] ⇌ Pyridoxol [cytosol]

75. t_XAN
   XAN [boundary] ⇌ XAN [cytosol]

76. t_(R)3Hydroxybutanoate
   (R)-3-Hydroxybutanoate [boundary] ⇌ (R)-3-Hydroxybutanoate [cytosol]

77. t_5Deoxyadenosine
   5'-Deoxyadenosine [boundary] ⇌ 5'-Deoxyadenosine [cytosol]

78. t_Acetoacetate
   Acetoacetate [boundary] ⇌ Acetoacetate [cytosol]

79. t_Calomide
   Calomide [boundary] ⇌ Calomide [cytosol]

80. t_Carnosine
   Carnosine [boundary] ⇌ Carnosine [cytosol]

81. t_Cbl
   Cbl [boundary] ⇌ Cbl [cytosol]

82. t_Citrate
   Citrate [boundary] ⇌ Citrate [cytosol]

83. t_CysGly
   Cys-Gly [boundary] ⇌ Cys-Gly [cytosol]

84. t_Glycine
   Glycine [boundary] ⇌ Glycine [cytosol]

85. t_Glycolaldehyde
   Glycolaldehyde [boundary] ⇌ Glycolaldehyde [cytosol]

86. t_LProline
   L-Proline [boundary] ⇌ L-Proline [cytosol]

87. t_Maltohexaose
   Maltohexaose [boundary] ⇌ Maltohexaose [cytosol]

88. t_Methanol
   Methanol [boundary] ⇌ Methanol [cytosol]

89. t_NAcetylDglucosamine
   N-Acetyl-D-glucosamine [boundary] ⇌ N-Acetyl-D-glucosamine [cytosol]

90. t_PM
   PM [boundary] ⇌ PM [cytosol]

91. t_Putrescine
   Putrescine [boundary] ⇌ Putrescine [cytosol]

92. t_Pyridoxal
   Pyridoxal [boundary] ⇌ Pyridoxal [cytosol]

93. t_Riboflavin
   Riboflavin [boundary] ⇌ Riboflavin [cytosol]

94. t_Sorbitol
   Sorbitol [boundary] ⇌ Sorbitol [cytosol]

95. t_Spermidine
   Spermidine [boundary] ⇌ Spermidine [cytosol]

96. t_Sucrose
   Sucrose [boundary] ⇌ Sucrose [cytosol]

97. t_Taurine
   Taurine [boundary] ⇌ Taurine [cytosol]

98. t_Thiamin
   Thiamin [boundary] ⇌ Thiamin [cytosol]

99. t_Thymidine
   Thymidine [boundary] ⇌ Thymidine [cytosol]

100. t_Thyminose
   Thyminose [boundary] ⇌ Thyminose [cytosol]

101. t_Uracil
   Uracil [boundary] ⇌ Uracil [cytosol]

102. t_Uridine
   Uridine [boundary] ⇌ Uridine [cytosol]

103. t_Mn2+
   Mn2+ [boundary] ⇌ Mn2+ [cytosol]

104. t_Formaldehyde
   Formaldehyde [boundary] ⇌ Formaldehyde [cytosol]

105. t_Fumarate
   Fumarate [boundary] ⇌ Fumarate [cytosol]

106. t_Oxidized glutathione
   Oxidized glutathione [boundary] ⇌ Oxidized glutathione [cytosol]

107. t_Adenine
   Adenine [boundary] ⇌ Adenine [cytosol]

108. t_Nicotinamide
   Nicotinamide [boundary] ⇌ Nicotinamide [cytosol]

109. t_Co2+
   Co2+ [boundary] ⇌ Co2+ [cytosol]

110. t_D-Arabinose
   D-Arabinose [boundary] ⇌ D-Arabinose [cytosol]

111. t_D-Glutamate
   D-Glutamate [boundary] ⇌ D-Glutamate [cytosol]

112. t_Chorismate
   Chorismate [boundary] ⇌ Chorismate [cytosol]

113. t_Folate
   Folate [boundary] ⇌ Folate [cytosol]

114. t_N-Acetyl-D-mannosamine
   N-Acetyl-D-mannosamine [boundary] ⇌ N-Acetyl-D-mannosamine [cytosol]

115. t_Siroheme
   Siroheme [boundary] ⇌ Siroheme [cytosol]

116. t_Selenate
   Selenate [boundary] ⇌ Selenate [cytosol]

117. t_Menaquinone 7
   Menaquinone 7 [boundary] ⇌ Menaquinone 7 [cytosol]

118. NADH dehydrogenase (menaquinone-7 & 4 protons), EC 1.6.5.3
   NADH [cytosol] + 5 H+ [cytosol] + Menaquinone 7 [cytosol] → NAD [cytosol] + mql7 [cytosol] + 4 H+ [extracellularC]

119. NADH dehydrogenase (Menaquinone 7 & 2 protons)
   NADH [cytosol] + 3 H+ [cytosol] + Menaquinone 7 [cytosol] → NAD [cytosol] + mql7 [cytosol] + 2 H+ [extracellularC]

120. t_2-Demethylmenaquinone 8
   2-Demethylmenaquinone 8 [boundary] ⇌ 2-Demethylmenaquinone 8 [cytosol]

121. NADH dehydrogenase (demethylmenaquinone-8 & 3 protons) (periplasm), EC 1.6.5.3
   NADH [cytosol] + 2-Demethylmenaquinone 8 [cytosol] + H+ [extracellularC] → NAD [cytosol] + 2-Demethylmenaquinol 8 [cytosol]

122. NADH dehydrogenase (demethylmenaquinone-8 & 2.8 protons), EC 1.6.5.3
   NADH [cytosol] + 3.8 H+ [cytosol] + 2-Demethylmenaquinone 8 [cytosol] → NAD [cytosol] + 2-Demethylmenaquinol 8 [cytosol] + 2.8 H+ [extracellularC]

123. t_Menaquinone 8
   Menaquinone 8 [boundary] ⇌ Menaquinone 8 [cytosol]

124. NADH dehydrogenase (menaquinone-8 & 3 protons) (periplasm), EC 1.6.5.3
   NADH [cytosol] + 4 H+ [cytosol] + Menaquinone 8 [cytosol] → NAD [cytosol] + Menaquinol 8 [cytosol] + 3 H+ [extracellularC]

125. NADH dehydrogenase (menaquinone-8 & 2 protons), EC 1.6.5.3
   NADH [cytosol] + 3 H+ [cytosol] + Menaquinone 8 [cytosol] → NAD [cytosol] + Menaquinol 8 [cytosol] + 2 H+ [extracellularC]

126. t_Ubiquinone-8
   Ubiquinone-8 [boundary] ⇌ Ubiquinone-8 [cytosol]

127. t_2-Oxobutyrate
   2-Oxobutyrate [boundary] ⇌ 2-Oxobutyrate [cytosol]

128. t_3MOP
   3MOP [boundary] ⇌ 3MOP [cytosol]

129. t_ABEE
   ABEE [boundary] ⇌ ABEE [cytosol]

130. t_Neu5Ac
   Neu5Ac [boundary] ⇌ Neu5Ac [cytosol]

131. t_Glycerol-3-phosphate
   Glycerol-3-phosphate [boundary] ⇌ Glycerol-3-phosphate [cytosol]

132. t_H+
   H+ [boundary] ⇌ H+ [cytosol]

133. t_indol
   indol [boundary] ⇌ indol [cytosol]

134. t_Nicotinamide ribonucleotide
   Nicotinamide ribonucleotide [boundary] ⇌ Nicotinamide ribonucleotide [cytosol]

135. t_PAN
   PAN [boundary] ⇌ PAN [cytosol]

136. t_Pyridoxal phosphate
   Pyridoxal phosphate [boundary] ⇌ Pyridoxal phosphate [cytosol]

137. t_Zn2+
   Zn2+ [boundary] ⇌ Zn2+ [cytosol]

138. t_1,2-Diacyl-sn-glycerol dioctadecanoyl
   1,2-Diacyl-sn-glycerol dioctadecanoyl [boundary] ⇌ 1,2-Diacyl-sn-glycerol dioctadecanoyl [cytosol]

139. t_meso-2,6-Diaminopimelate
   meso-2,6-Diaminopimelate [boundary] ⇌ meso-2,6-Diaminopimelate [cytosol]

140. t_L-Serine
   L-Serine [boundary] ⇌ L-Serine [cytosol]

141. t_D-Fructose
   D-Fructose [boundary] ⇌ D-Fructose [cytosol]

142. t_D-Mannose
   D-Mannose [boundary] ⇌ D-Mannose [cytosol]

143. t_Oxalate
   Oxalate [boundary] ⇌ Oxalate [cytosol]

144. t_L-Rhamnose
   L-Rhamnose [boundary] ⇌ L-Rhamnose [cytosol]

145. t_beta D-Galactose
   beta D-Galactose [boundary] ⇌ beta D-Galactose [cytosol]

146. t_L-Fucose
   L-Fucose [boundary] ⇌ L-Fucose [cytosol]

147. t_Arabinan
   Arabinan [boundary] ⇌ Arabinan [cytosol]

148. t_Starch
   Starch [boundary] ⇌ Starch [cytosol]

149. t_octanoate
   octanoate [boundary] ⇌ octanoate [cytosol]

150. t_Melibiose
   Melibiose [boundary] ⇌ Melibiose [cytosol]

151. t_Amylose
   Amylose [boundary] ⇌ Amylose [cytosol]

152. t_Raffinose_Melitose
   Melitose [boundary] ⇌ Melitose [cytosol]

153. t_Isovaleric_acid
   Isovaleric acid [boundary] ⇌ Isovaleric acid [cytosol]

154. t_H2O2
   H2O2 [boundary] ⇌ H2O2 [cytosol]

155. NADH dehydrogenase (ubiquinone-8 & 3 protons) (periplasm), EC 1.6.5.3
   NADH [cytosol] + 4 H+ [cytosol] + Ubiquinone-8 [cytosol] → NAD [cytosol] + Ubiquinol-8 [cytosol] + 3 H+ [extracellularC]

156. NADH:ubiquinone oxidoreductase, EC 1.6.5.3, 1.6.99.3
   QH2 [cytosol] → Q [cytosol] + 2 H+ [extracellularC]

157. NADH dehydrogenase (ubiquinone-8 & 4 protons), EC 1.6.5.3
   NADH [cytosol] + 5 H+ [cytosol] + Ubiquinone-8 [cytosol] → NAD [cytosol] + Ubiquinol-8 [cytosol] + 4 H+ [extracellularC]

158. NADH dehydrogenase (methylmenaquinone-7 & 4 protons), EC 1.6.5.3
   NADH [cytosol] + 5 H+ [cytosol] + methylmenaquinone 7 [cytosol] → NAD [cytosol] + methymenaquinol 7 [cytosol] + 4 H+ [extracellularC]

159. NADH dehydrogenase (ubiquinone-8 & 3.5 protons), EC 1.6.5.3
   NADH [cytosol] + 4.5 H+ [cytosol] + Ubiquinone-8 [cytosol] → NAD [cytosol] + Ubiquinol-8 [cytosol] + 3.5 H+ [extracellularC]

160. t_Sulfite
   Sulfite [boundary] ⇌ Sulfite [cytosol]